Organism: Thermacetogenium phaeum DSM 12270. Proteins placed by automatic annotation (unreviewed entries).

Member: starch synthase (EC 2.4.1.21). Genes: glgA (Tph_c11790, K4LEE0)
  [(1->4)-alpha-D-glucosyl](n) + ADP-alpha-D-glucose = [(1->4)-alpha-D-glucosyl](n+1) + ADP + H(+) [RHEA:18189]

Pathway: glycogen biosynthesis (glycan biosynthesis) in Thermacetogenium phaeum DSM 12270.
